Organism: Trifolium medium. Proteins placed by automatic annotation (unreviewed entries).

Sub-pathway: protoheme from protoporphyrin-IX
Step 1 of 1: protoporphyrin ferrochelatase (EC 4.98.1.1). Genes: A0A392NE62, A0A392PP08, A0A392Q9S2, A0A392V2K6
  heme b + 2 H(+) = protoporphyrin IX + Fe(2+) [RHEA:22584]

Pathway: protoheme biosynthesis (porphyrin-containing compound metabolism) in Trifolium medium.
